Glutamine biosynthesis in Azoarcus KH32C

Genome GCF_000349945.1 (Betaproteobacteria); 6 of 6 orthologous groups present.

- GdhA, Glutamate dehydrogenase (COG0334; EC 1.4.1.2;EC 1.4.1.4): AZKH_RS00475 (WP_015433751.1, 436 aa), AZKH_RS18075 (WP_015437235.1, 350 aa)
- GlnA, Glutamine synthetase (COG0174; EC 6.3.1.2): AZKH_RS03325 (WP_015434326.1, 469 aa)
- GltB1, Glutamate synthase domain 1 (COG0067; EC 1.4.1.13): AZKH_RS20900 (WP_015437792.1, 1557 aa)
- GltB2, Glutamate synthase domain 2 (COG0069; EC 1.4.1.13): AZKH_RS20900 (WP_015437792.1, 1557 aa)
- GltB3, Glutamate synthase domain 3 (COG0070; EC 1.4.1.13): AZKH_RS20900 (WP_015437792.1, 1557 aa)
- GltD, NADPH-dependent glutamate synthase small chain (COG0493; EC 1.4.1.13): AZKH_RS08250 (WP_015435293.1, 592 aa), AZKH_RS10055 (WP_015435660.1, 681 aa), AZKH_RS10575 (WP_304412657.1, 849 aa), AZKH_RS11395 (WP_015435921.1, 652 aa), AZKH_RS12295 (WP_015436100.1, 698 aa), AZKH_RS20895 (WP_015437791.1, 487 aa), AZKH_RS23900 (WP_015451874.1, 730 aa)
